Organism: Paramagnetospirillum caucaseum. Proteins placed by automatic annotation (unreviewed entries).

Sub-pathway: acetyl-CoA from acetate
Step 1 of 2: acetate kinase (EC 2.7.2.1). Genes: ackA (H261_01027, M3AG07)
  acetate + ATP = acetyl phosphate + ADP [RHEA:11352]

Pathway: acetyl-CoA biosynthesis (metabolic intermediate biosynthesis) in Paramagnetospirillum caucaseum.
